Protoporphyrin-IX biosynthesis in Domibacillus aminovorans

Class: Porphyrin-containing compound metabolism. Proteins placed by automatic annotation (unreviewed entries).

Sub-pathway: 5-aminolevulinate from L-glutamyl-tRNA(Glu)
Step 1 of 2: glutamyl-tRNA reductase (EC 1.2.1.70). Genes: hemA (AWH49_08470, A0A177LDK9)
  (S)-4-amino-5-oxopentanoate + tRNA(Glu) + NADP(+) = L-glutamyl-tRNA(Glu) + NADPH + H(+) [RHEA:12344]
Step 2 of 2: glutamate-1-semialdehyde 2,1-aminomutase (EC 5.4.3.8). Genes: hemL (AWH49_10135, A0A177LB23), hemL (AWH49_08495, A0A177LBB1)
  (S)-4-amino-5-oxopentanoate = 5-aminolevulinate [RHEA:14265]

Sub-pathway: coproporphyrinogen-III from 5-aminolevulinate
Step 1 of 4: porphobilinogen synthase (EC 4.2.1.24). Genes: AWH49_08490 (A0A177LBU4)
  2 5-aminolevulinate = porphobilinogen + 2 H2O + H(+) [RHEA:24064]
Step 3 of 4: uroporphyrinogen-III synthase (EC 4.2.1.75). Genes: AWH49_08485 (A0A177LB36)
  hydroxymethylbilane = uroporphyrinogen III + H2O [RHEA:18965]
Step 4 of 4: uroporphyrinogen decarboxylase (EC 4.1.1.37). Genes: hemE (AWH49_00315, A0A177LDJ1)
  uroporphyrinogen III + 4 H(+) = coproporphyrinogen III + 4 CO2 [RHEA:19865]
